# Tryptophan metabolism - Vigna radiata (mung bean)
KEGG pathway vra00380
Organism: Vigna radiata (mung bean) (Eukaryotes > Plants > Eudicots > Pea family)
Genes are placed on KEGG's reference pathway by orthology. The organism may not use every step.
Class: Metabolism > Amino acid metabolism

Melatonin biosynthesis, plants, tryptophan => serotonin => melatonin (module M00936, partly present):
1. L-Tryptophan => Tryptamine. L-Tryptophan <=> Tryptamine + CO2 (R00685, EC 4.1.1.105, 4.1.1.28). Catalysed by aromatic-L-amino-acid/L-tryptophan decarboxylase: 106756693, 106775283.
2. Tryptamine => Serotonin. Reaction R12659. No gene is listed for this step.
3. Serotonin => N-Acetylserotonin. Acetyl-CoA + Serotonin <=> CoA + N-Acetylserotonin (R02911, EC 2.3.1.87). Catalysed by aralkylamine N-acetyltransferase: 106758671, 106774536.
4. N-Acetylserotonin => Melatonin. S-Adenosyl-L-methionine + N-Acetylserotonin <=> S-Adenosyl-L-homocysteine + Melatonin (R03130, EC 2.1.1.4). Catalysed by caffeic acid 3-O-methyltransferase / acetylserotonin O-methyltransferase / flavone 3'-O-methyltransferase: 106760166, 106760167, 106764425; acetylserotonin O-methyltransferase, plant: 106775497, 106778269.

Further reactions:
* 5-Hydroxy-L-tryptophan => Serotonin. 5-Hydroxy-L-tryptophan <=> Serotonin + CO2 (R02701, EC 4.1.1.28). Catalysed by aromatic-L-amino-acid/L-tryptophan decarboxylase: 106756693, 106775283.
* 3-Hydroxyanthranilate => Cinnavalininate. 2 3-Hydroxyanthranilate + 4 Oxygen <=> Cinnavalininate + 2 Superoxide + 2 Hydrogen peroxide + 2 H+ (R02670, EC 1.11.1.6). Catalysed by catalase: 106762083, 106764998.
* Indole-3-acetate => 2-Oxoindole-3-acetate. Indole-3-acetate + 2-Oxoglutarate + Oxygen <=> 2-Oxoindole-3-acetate + Succinate + CO2 (R12501, EC 1.14.11.-). Catalysed by 2-oxoglutarate-dependent dioxygenase: 106763505, 106766043, 106776701, 106776869, 106777502, 106777699, 106777700.
* Indole-3-acetaldehyde => Indole-3-acetate. Indole-3-acetaldehyde + NAD+ + H2O <=> Indole-3-acetate + NADH + H+ (R02678, EC 1.2.1.3). Catalysed by aldehyde dehydrogenase (NAD+): 106758153, 106765066, 106765921, 106769274, 106769426, 106769529, 106771087, 106777172, 106779020, 106779917; aldehyde dehydrogenase family 7 member A1: 106762243.
* Indolepyruvate => Indole-3-acetate. Indolepyruvate + NADPH + H+ + Oxygen <=> Indole-3-acetate + NADP+ + H2O + CO2 (R10181, EC 1.14.13.168). Catalysed by indole-3-pyruvate monooxygenase: 106757305, 106757377, 106761281, 106761746, 106764337, 106764471, 106767822, 106767860, 106770152, 106771284, 106771549, 106778822.
* Indolepyruvate => L-Tryptophan. L-Methionine + Indolepyruvate <=> 4-Methylthio-2-oxobutanoic acid + L-Tryptophan (R12055, EC 2.6.1.-). Catalysed by aromatic aminotransferase: 106762883.
* (Indol-3-yl)acetamide => Indole-3-acetate. (Indol-3-yl)acetamide + H2O <=> Indole-3-acetate + Ammonia (R03096, EC 3.5.1.4). Catalysed by amidase: 106754823, 106771813.
* Indolylmethylthiohydroximate => Indolylmethyl-desulfoglucosinolate. Indolylmethylthiohydroximate + UDP-glucose <=> Indolylmethyl-desulfoglucosinolate + UDP (R08164, EC 2.4.1.195). Catalysed by N-hydroxythioamide S-beta-glucosyltransferase: 106754697.
* L-Tryptophan => Indolepyruvate. L-Tryptophan + Pyruvate <=> Indolepyruvate + L-Alanine (R10180, EC 2.6.1.99). Catalysed by L-tryptophan---pyruvate aminotransferase: 106753302, 106761959, 106776775.
* 2-Oxoadipate => Glutaryl-CoA. 2-Oxoadipate + CoA + NAD+ <=> Glutaryl-CoA + CO2 + NADH + H+ (R01933, EC 1.2.1.-). Catalysed by dihydrolipoyl dehydrogenase: 106760144, 106765435; 2-oxoglutarate dehydrogenase E2 component (dihydrolipoamide succinyltransferase): 106765110.
* Crotonoyl-CoA => (S)-3-Hydroxybutanoyl-CoA. (S)-3-Hydroxybutanoyl-CoA <=> Crotonoyl-CoA + H2O (R03026, EC 4.2.1.17). Catalysed by enoyl-CoA hydratase: 106767021.
* Acetoacetyl-CoA => Acetyl-CoA. 2 Acetyl-CoA <=> CoA + Acetoacetyl-CoA (R00238, EC 2.3.1.9). Catalysed by acetyl-CoA C-acetyltransferase: 106764727, 106769088.
* 5-Hydroxykynurenine => 5-Hydroxykynurenamine. 5-Hydroxykynurenamine + CO2 <=> 5-Hydroxykynurenine (R04909, EC 4.1.1.28). Catalysed by aromatic-L-amino-acid/L-tryptophan decarboxylase: 106756693, 106775283.
* 5-Hydroxyindoleacetaldehyde => 5-Hydroxyindoleacetate. 5-Hydroxyindoleacetaldehyde + NAD+ + H2O <=> 5-Hydroxyindoleacetate + H+ + NADH (R04903, EC 1.2.1.3). Catalysed by aldehyde dehydrogenase (NAD+): 106758153, 106765066, 106765921, 106769274, 106769426, 106769529, 106771087, 106777172, 106779020, 106779917; aldehyde dehydrogenase family 7 member A1: 106762243.
